# Cell cycle organisation > mitosis and meiosis > chromatin condensation > condensin I/II complex

Organism: Arabidopsis thaliana
Source: MapMan bin assignment (PLAZA 5.0)

Cell cycle organisation > mitosis and meiosis > chromatin condensation > condensin I/II complex > component CAP-C/SMC4 (1):
SMC3

Cell cycle organisation > mitosis and meiosis > chromatin condensation > condensin I/II complex > component CAP-E2/SMC2 (2):
- ATSMC2 (Structural maintenance of chromosomes (SMC) family protein)
- SMC2 (structural maintenance of chromosomes 2)

Identifier: 13.3.1.1
Parent bin: Cell cycle organisation > mitosis and meiosis > chromatin condensation
Child terms with annotated genes: Cell cycle organisation > mitosis and meiosis > chromatin condensation > condensin I/II complex > component CAP-C/SMC4 (1); Cell cycle organisation > mitosis and meiosis > chromatin condensation > condensin I/II complex > component CAP-E2/SMC2 (2)
